UDP-N-acetyl-alpha-D-glucosamine biosynthesis in Aspergillus sclerotiicarbonarius CBS 121057

Class: Nucleotide-sugar biosynthesis. Proteins placed by automatic annotation (unreviewed entries).

Sub-pathway: N-acetyl-alpha-D-glucosamine 1-phosphate from alpha-D-glucosamine 6-phosphate (route I)
Step 1 of 2: glucosamine-phosphate N-acetyltransferase (EC 2.3.1.4). Genes: BO78DRAFT_322757 (A0A319E095), BO78DRAFT_412337 (A0A319E1Q2)
  D-glucosamine 6-phosphate + acetyl-CoA = N-acetyl-D-glucosamine 6-phosphate + CoA + H(+) [RHEA:10292]
Step 2 of 2: phosphoacetylglucosamine mutase (EC 5.4.2.3). Genes: BO78DRAFT_156878 (A0A319E448)
  N-acetyl-alpha-D-glucosamine 1-phosphate = N-acetyl-D-glucosamine 6-phosphate [RHEA:23804]

Sub-pathway: alpha-D-glucosamine 6-phosphate from D-fructose 6-phosphate
Step 1 of 1: glutamine--fructose-6-phosphate transaminase (isomerizing) (EC 2.6.1.16). Genes: BO78DRAFT_363574 (A0A319EHD9)
  D-fructose 6-phosphate + L-glutamine = D-glucosamine 6-phosphate + L-glutamate [RHEA:13237]
